Organism: SAR86 cluster bacterium, genome GCA_023703515.1 (Gammaproteobacteria); 13 of 15 orthologous groups of one pathway present.

- AccA, Acetyl-CoA carboxylase alpha subunit (COG0825; EC 6.4.1.2): M9B40_01130 (URQ63393.1, 322 aa)
- AccB, Biotin carboxyl carrier protein (COG0511): M9B40_00575 (URQ63294.1, 144 aa)
- AccC, Biotin carboxylase (COG0439; EC 6.3.4.14): M9B40_00570 (URQ63293.1, 447 aa)
- AccD, Acetyl-CoA carboxylase beta subunit (COG0777; EC 6.4.1.2): M9B40_03915 (URQ62880.1, 288 aa)
- FabD, Malonyl CoA-acyl carrier protein transacylase (COG0331; EC 2.3.1.39): M9B40_02100 (URQ63574.1, 309 aa)
- FabG, 3-oxoacyl-[acyl-carrier-protein] reductase (COG1028; EC 1.1.1.100): M9B40_00225 (URQ63227.1, 252 aa), M9B40_00330 (URQ63248.1, 243 aa), M9B40_00365 (URQ63254.1, 285 aa), M9B40_01175 (URQ63402.1, 216 aa), M9B40_02015 (URQ63558.1, 305 aa), M9B40_02105 (URQ63575.1, 234 aa), M9B40_02580 (URQ63667.1, 264 aa), M9B40_03675 (URQ62835.1, 242 aa), M9B40_04170 (URQ62926.1, 253 aa), M9B40_04685 (URQ63022.1, 61 aa), M9B40_04690 (URQ63023.1, 250 aa)
- FabA, 3-hydroxymyristoyl/3-hydroxydecanoyl-[acyl carrier protein] dehydratase (COG0764; EC 4.2.1.59): M9B40_01105 (URQ63388.1, 142 aa)
- FabI, Enoyl-[acyl-carrier-protein] reductase (COG0623; EC 1.3.1.9): M9B40_03305 (URQ62770.1, 257 aa)
- FabB, 3-oxoacyl-[acyl-carrier-protein] synthase (COG0304; EC 2.3.1.41): M9B40_00975 (URQ63363.1, 398 aa), M9B40_03370 (URQ62780.1, 573 aa)
- PaaJ, Acetyl-CoA acetyltransferase (COG0183; EC 2.3.1.9): M9B40_04545 (URQ62995.1, 397 aa)
- CaiD, Enoyl-CoA hydratase/carnithine racemase (COG1024; EC 4.2.1.17;EC 4.2.1.149): M9B40_01140 (URQ63395.1, 260 aa), M9B40_03580 (URQ63716.1, 261 aa)
- CaiA, Acyl-CoA dehydrogenase (COG1960; EC 1.3.99.-): M9B40_02255 (URQ63604.1, 360 aa), M9B40_02260 (URQ63605.1, 396 aa), M9B40_03640 (URQ62828.1, 405 aa)
- AcpP, Acyl carrier protein (COG0236): M9B40_02110 (URQ63576.1, 77 aa)
Not found in this genome: FabH (COG0332), FadB (COG1250)

Pathway or system: Fatty acids biosynthesis.
